A KEGG organism pathway
Organism: Mycolicibacterium smegmatis MC2 155 (Prokaryotes > Bacteria > Actinomycetota > Mycolicibacterium)
Projected from a reference pathway through KEGG orthologs, so not all of it need apply to this organism.

## Reaction sequence 1
1. D-Fructose 6-phosphate <=> D-Mannose 6-phosphate. D-Mannose 6-phosphate <=> D-Fructose 6-phosphate (R00772, EC 5.3.1.8). Catalysed by mannose-6-phosphate isomerase: LJ00_06835, LJ00_09155.
2. D-Mannose 6-phosphate <=> D-Mannose 1-phosphate (R01818, EC 5.4.2.8). Catalysed by phosphomannomutase: LJ00_08465, manB (LJ00_09145).
3. D-Mannose 1-phosphate => GDP-mannose. GTP + D-Mannose 1-phosphate <=> Diphosphate + GDP-mannose (R00885, EC 2.7.7.13). Catalysed by mannose-1-phosphate guanylyltransferase: LJ00_09110.

## Further reactions
D-Fructose => D-Fructose 6-phosphate. ATP + D-Fructose <=> ADP + D-Fructose 6-phosphate (R00760, EC 2.7.1.4). Catalysed by fructokinase: LJ00_27580.
D-Fructose 6-phosphate => D-Fructose 1,6-bisphosphate. ATP + D-Fructose 6-phosphate <=> ADP + D-Fructose 1,6-bisphosphate (R00756, EC 2.7.1.11). Catalysed by ATP-dependent phosphofructokinase / diphosphate-dependent phosphofructokinase: LJ00_11765.
D-Fructose 1,6-bisphosphate => D-Fructose 6-phosphate. D-Fructose 1,6-bisphosphate + H2O <=> D-Fructose 6-phosphate + Orthophosphate (R00762, EC 3.1.3.11). Catalysed by fructose-1,6-bisphosphatase II: LJ00_25910; fructose-bisphosphatase: LJ00_09615.
D-Fructose 6-phosphate <=> D-Fructose 1,6-bisphosphate. Diphosphate + D-Fructose 6-phosphate <=> Orthophosphate + D-Fructose 1,6-bisphosphate (R00764, EC 2.7.1.90). Catalysed by ATP-dependent phosphofructokinase / diphosphate-dependent phosphofructokinase: LJ00_11765.
D-Fructose 1,6-bisphosphate <=> D-Glyceraldehyde 3-phosphate. D-Fructose 1,6-bisphosphate <=> Glycerone phosphate + D-Glyceraldehyde 3-phosphate (R01068, EC 4.1.2.13). Catalysed by fructose-bisphosphate aldolase, class I: LJ00_17450; fructose-bisphosphate aldolase, class II: LJ00_03735, LJ00_06855.
D-Glyceraldehyde 3-phosphate <=> Glycerone phosphate (R01015, EC 5.3.1.1). Catalysed by triosephosphate isomerase (TIM): LJ00_15355.
D-Fructose 1-phosphate <=> Glycerone phosphate + D-Glyceraldehyde (R02568, EC 4.1.2.13). Catalysed by fructose-bisphosphate aldolase, class I: LJ00_17450; fructose-bisphosphate aldolase, class II: LJ00_03735, LJ00_06855.
D-Fructose 1-phosphate => D-Fructose 1,6-bisphosphate. ATP + D-Fructose 1-phosphate <=> ADP + D-Fructose 1,6-bisphosphate (R13203, EC 2.7.1.56). Catalysed by 1-phosphofructokinase: LJ00_00435, LJ00_06870.
D-Fructose => D-Fructose 1-phosphate. Protein N(pi)-phospho-L-histidine + D-Fructose <=> Protein histidine + D-Fructose 1-phosphate (R03232, EC 2.7.1.202). Catalysed by fructose PTS system EIIBC or EIIC component: LJ00_00430.
GDP-mannose => GDP-D-mannuronate. GDP-mannose + H2O + 2 NAD+ <=> GDP-D-mannuronate + 2 NADH + 2 H+ (R00880, EC 1.1.1.132). Catalysed by GDP-mannose 6-dehydrogenase: LJ00_29460.
L-Rhamnose <=> L-Rhamnulose (R02437, EC 5.3.1.14). Catalysed by L-rhamnose isomerase / sugar isomerase: LJ00_02930.
L-Rhamnulose => L-Rhamnulose 1-phosphate. ATP + L-Rhamnulose <=> ADP + L-Rhamnulose 1-phosphate (R03014, EC 2.7.1.5). Catalysed by rhamnulokinase: LJ00_02940.
D-Sorbitol <=> D-Fructose. D-Sorbitol + NAD+ <=> D-Fructose + NADH + H+ (R00875, EC 1.1.1.14). Catalysed by L-iditol 2-dehydrogenase: LJ00_15395, LJ00_17930.
alpha-D-Glucose <=> D-Fructose (R00878, EC 5.3.1.5). Catalysed by xylose isomerase: LJ00_29770.
D-Allose 6-phosphate <=> D-Allulose 6-phosphate (R09030, EC 5.3.1.6). Catalysed by ribose 5-phosphate isomerase B: LJ00_16265, LJ00_23160, LJ00_33535.
Mannitol <=> D-Fructose. Mannitol + NAD+ <=> D-Fructose + NADH + H+ (R00868, EC 1.1.1.67). Catalysed by mannitol 2-dehydrogenase: LJ00_27575.
D-Mannitol 1-phosphate <=> Mannitol. D-Mannitol 1-phosphate + H2O <=> Mannitol + Orthophosphate (R02167, EC 3.1.3.22). Catalysed by mannitol-1-/sugar-/sorbitol-6-phosphatase: LJ00_08525.

The pathway described above: Fructose and mannose metabolism - Mycolicibacterium smegmatis MC2 155
KEGG pathway msb00051
Class: Metabolism > Carbohydrate metabolism

## Modules complete in this genome
GDP-Man biosynthesis, Fru-6P => GDP-Man (M01000)
